L-kynurenine degradation in Cytobacillus kochii

Class: Amino-acid degradation. Proteins placed by automatic annotation (unreviewed entries).

Sub-pathway: L-alanine and anthranilate from L-kynurenine
Step 1 of 1: kynureninase (EC 3.7.1.3). Genes: kynU (CKF48_03515, A0A248TNY3)
  L-kynurenine + H2O = anthranilate + L-alanine + H(+) [RHEA:16813]
  3-hydroxy-L-kynurenine + H2O = 3-hydroxyanthranilate + L-alanine + H(+) [RHEA:25143]
